Glycosylphosphatidylinositol-anchor biosynthesis in Agelaius phoeniceus

Class: Glycolipid biosynthesis. Proteins placed by automatic annotation (unreviewed entries).

Member: phosphatidylinositol N-acetylglucosaminyltransferase (EC 2.4.1.198). Genes: Piga (AGEPHO_R09399, A0A7K7JML8)
  a 1,2-diacyl-sn-glycero-3-phospho-(1D-myo-inositol) + UDP-N-acetyl-alpha-D-glucosamine = a 6-(N-acetyl-alpha-D-glucosaminyl)-1-(1,2-diacyl-sn-glycero-3-phospho)-1D-myo-inositol + UDP + H(+) [RHEA:14789]
Other members. Genes: Pigg (AGEPHO_R05060, A0A7K7JCB4), Pigh (AGEPHO_R10422, A0A7K7JGV4), Pigu (AGEPHO_R09073, A0A7K7JP24), Pigw (AGEPHO_R08122, A0A7K7JPK4), Pigx (AGEPHO_R13383, A0A7K7JRC3), Pigm (AGEPHO_R10988, A0A7K7JTH5), Pigv (AGEPHO_R13707, A0A7K7JWM6), Pigo (AGEPHO_R04971, A0A7K7JZI3), Pigk (AGEPHO_R03157, A0A7K7JZM3), Pigc (AGEPHO_R01366, A0A7K7K0T9), Pigs (AGEPHO_R07677, A0A7K7K262), Pigl (AGEPHO_R09409, A0A7K7K2C0), Pigf (AGEPHO_R09285, A0A7K7K391), Pign (AGEPHO_R01988, A0A7K7K6N8), Pigp (AGEPHO_R11585, A0A7K7KEF0)
